Cysteine biosynthesis in Labilibaculum antarcticum SPP2

Genome GCF_002356295.1 (Bacteroidota); 7 of 8 orthologous groups present.

- CysN, Sulfate adenylyltransferase large subunit (COG2895; EC 2.7.7.4): ALGA_RS03195 (WP_096427939.1, 424 aa)
- CysC, Adenylylsulfate kinase (COG0529; EC 2.7.1.25): ALGA_RS03205 (WP_096427942.1, 202 aa)
- CysH, Phosphoadenylyl sulfate (PAPS) reductase (COG0175; EC 1.8.4.8): ALGA_RS03200 (WP_096427940.1, 301 aa), ALGA_RS06365 (WP_096428534.1, 220 aa)
- CysJ, Sulfite reductase alpha subunit (flavoprotein) (COG0369; EC 1.8.1.2): ALGA_RS04020 (WP_096428109.1, 591 aa)
- CysI, Sulfite reductase beta subunit (hemoprotein) (COG0155; EC 1.8.1.2): ALGA_RS04025 (WP_096428110.1, 567 aa)
- CysE, Serine acetyltransferase (COG1045; EC 2.3.1.30): ALGA_RS20575 (WP_096432508.1, 279 aa), ALGA_RS22230 (WP_096433108.1, 188 aa)
- CysK, Cysteine synthase (COG0031; EC 2.5.1.47): ALGA_RS20580 (WP_096432510.1, 303 aa)
Not found in this genome: MET3 (COG2046)
